Menaquinone biosynthesis in Planctomyces SH-PL14

Genome GCF_001610835.1 (Planctomycetota); 6 of 12 orthologous groups present.

- MenH, 2-succinyl-6-hydroxy-2,4-cyclohexadiene-1-carboxylate synthase (COG0596; EC 4.2.99.20): VT03_RS00275 (WP_075091125.1, 263 aa), VT03_RS01070 (WP_197489160.1, 257 aa), VT03_RS01095 (WP_082845848.1, 412 aa), VT03_RS02300 (WP_075091489.1, 269 aa), VT03_RS08045 (WP_075092514.1, 287 aa), VT03_RS15105 (WP_082846235.1, 411 aa), VT03_RS16420 (WP_082846270.1, 315 aa), VT03_RS19305 (WP_075094498.1, 300 aa), VT03_RS20140 (WP_075094647.1, 257 aa), VT03_RS23450 (WP_075095250.1, 279 aa), VT03_RS29345 (WP_075096290.1, 292 aa), VT03_RS29995 (WP_075096406.1, 291 aa)
- MenE/FadK, O-succinylbenzoic acid-CoA ligase (COG0318; EC 6.2.1.26): VT03_RS04290 (WP_075091848.1, 557 aa), VT03_RS07125 (WP_075092357.1, 1170 aa), VT03_RS15220 (WP_075093762.1, 573 aa), VT03_RS18730 (WP_082846342.1, 632 aa)
- FadM, 1,4-dihydroxy-2-naphthoyl-CoA hydrolase (COG0824; EC 3.1.2.28): VT03_RS03045 (WP_075091629.1, 141 aa), VT03_RS25555 (WP_075095622.1, 138 aa), VT03_RS26785 (WP_075095849.1, 138 aa)
- MqnA, Chorismate dehydratase (COG1427; EC 4.2.1.151): VT03_RS15945 (WP_075093891.1, 307 aa)
- MtnN, Futalosine hydrolase (COG0775; EC 3.2.2.26): VT03_RS30225 (WP_075096440.1, 263 aa)
- MqnD, 1,4-dihydroxy-6-naphtoate synthase (COG2107; EC 4.1.-.-): VT03_RS25430 (WP_075095598.1, 299 aa)
Not found in this genome: MenF (COG1169), MenD (COG1165), MenC (COG1441), MenB (COG0447), MenA (COG1575), Add (COG1816)
